Pyridoxine 5'-phosphate biosynthesis in Pontixanthobacter luteolus

Class: Cofactor biosynthesis. Proteins placed by automatic annotation (unreviewed entries).

Sub-pathway: pyridoxine 5'-phosphate from D-erythrose 4-phosphate
Step 4 of 5: 4-hydroxythreonine-4-phosphate dehydrogenase (EC 1.1.1.262). Genes: pdxA (GRI43_01750, A0A6I4UX15)
  4-(phosphooxy)-L-threonine + NAD(+) = 3-amino-2-oxopropyl phosphate + CO2 + NADH [RHEA:32275]
Step 5 of 5: pyridoxine 5'-phosphate synthase (EC 2.6.99.2). Genes: pdxJ (GRI43_06470, A0A6I4V181)
  3-amino-2-oxopropyl phosphate + 1-deoxy-D-xylulose 5-phosphate = pyridoxine 5'-phosphate + phosphate + 2 H2O + H(+) [RHEA:15265]
